One subsystem of EMBL GEMs Corynebacterium massiliense DSM 45435, a genome-scale metabolic model of Corynebacterium massiliense DSM 45435: 4 reactions and 1 gene.
The model file names no subsystems; reactions are grouped by the subsystem or pathway that their identifiers have in BiGG, VMH, KEGG or MetaCyc, so a group may be only a fragment of its pathway.

1. DCPDPS
   Farnesyl diphosphate + 7 Isopentenyl diphosphate => 7 Diphosphate + (E,E,E,E,E,E,E,Z,Z) Decaprenyl diphosphate  (cytosol)

2. UDPDPS2
   Isopentenyl diphosphate + (E,E,E,E,E,E,E,Z,Z) Decaprenyl diphosphate => Diphosphate + Undecaprenyl diphosphate  (cytosol)
   Genes: WP_084684427.1

3. Decaprenyl synthase, EC 2.5.1.91
   Farnesyl diphosphate + 7 Isopentenyl diphosphate => 7 Diphosphate + All trans Decaprenyl diphosphate  (cytosol)

4. Undecaprenyl-diphosphate synthase
   Isopentenyl diphosphate + All trans Decaprenyl diphosphate => Diphosphate + Undecaprenyl diphosphate  (cytosol)
   Genes: WP_084684427.1

Subsystem: Polyprenyl Metabolism